A KEGG organism pathway
Organism: Aliarcobacter butzleri RM4018 (Prokaryotes > Bacteria > Campylobacterota > Aliarcobacter)
Projected from a reference pathway through KEGG orthologs, so not all of it need apply to this organism.

Genes:
lig (Abu_1067): DNA ligase [K01972; EC 6.5.1.2]
dnaB (Abu_0658): replicative DNA helicase [K02314; EC 5.6.2.3]
dnaG (Abu_1611): DNA primase [K02316; EC 2.7.7.101]
dnaE (Abu_2262): DNA polymerase III, alpha subunit [K02337; EC 2.7.7.7]
dnaN (Abu_0002): DNA polymerase III, beta subunit [K02338; EC 2.7.7.7]
Abu_0240: conserved hypothetical protein [K02340; EC 2.7.7.7]
holB (Abu_1201): putative DNA polymerase III delta prime subunit HolB [K02341; EC 2.7.7.7]
dnaQ1 (Abu_0497): DNA polymerase III, epsilon subunit [K02342; EC 2.7.7.7]
dnaQ2 (Abu_0503): DNA polymerase III, epsilon subunit [K02342; EC 2.7.7.7]
dnaQ3 (Abu_0858): DNA polymerase III [K02342; EC 2.7.7.7]
dnaX (Abu_0285): DNA polymerase III, gamma and tau subunits [K02343; EC 2.7.7.7]
ssb (Abu_0242): single-strand DNA-binding protein [K03111]
Abu_1463: ribonuclease H-like protein [K03469; EC 3.1.26.4]
rnhA (Abu_1488): ribonuclease HI [K03469; EC 3.1.26.4]
rnhB (Abu_1627): ribonuclease HII [K03470; EC 3.1.26.4]

The pathway described above: DNA replication - Aliarcobacter butzleri RM4018
KEGG pathway abu03030
Class: Genetic Information Processing > Replication and repair

A complex network of interacting proteins and enzymes is required for DNA replication. Generally, DNA replication follows a multistep enzymatic pathway. At the DNA replication fork, a DNA helicase (DnaB or MCM complex) precedes the DNA synthetic machinery and unwinds the duplex parental DNA in cooperation with the SSB or RPA. On the leading strand, replication occurs continuously in a 5 to 3 direction, whereas on the lagging strand, DNA replication occurs discontinuously by synthesis and joining of short Okazaki fragments. In prokaryotes, the leading strand replication apparatus consists of a DNA polymerase (pol III core), a sliding clamp (beta), and a clamp loader (gamma delta complex). The DNA primase (DnaG) is needed to form RNA primers. Normally, during replication of the lagging-strand DNA template, an RNA primer is removed either by an RNase H or by the 5 to 3 exonuclease activity of DNA pol I, and the DNA ligase joins the Okazaki fragments. In eukaryotes, three DNA polymerases (alpha, delta, and epsilon) have been identified. DNA primase forms a permanent complex with DNA polymerase alpha. PCNA and RFC function as a clamp and a clamp loader. FEN 1 and RNase H1 remove the RNA from the Okazaki fragments and DNA ligase I joins the DNA.
